293424.21 (emmamglass/bacterialvaginosis_interactions), a genome-scale metabolic model of uncultured Gardnerella sp.: subsystems with one or two reactions
The model file names no subsystems; reactions are grouped by the subsystem or pathway that their identifiers have in BiGG, VMH, KEGG or MetaCyc, so a group may be only a fragment of its pathway.
Gene identifiers with a prefix, such as lmoi:VV02_08280, appear to be sequence matches in KEGG and can belong to other species.

Limonene and pinene degradation
1. 4-isopropenyl-7-methyloxepan-2-one lactonohydrolase, EC 3.1.1.83
   (4S,7R)-4-Isopropenyl-7-methyl-2-oxo-oxepanone + H2O -> (3S)-6-Hydroxy-3-isopropenyl-heptanoate + H+  (cytosol)
   Genes: lmoi:VV02_08280 or bsd:BLASA_2177

Caprolactam degradation
1. epsilon-Caprolactone lactonohydrolase, EC 3.1.1.-, 3.1.1.17
   2-Oxepanone + H2O -> 6-Hydroxyhexanoate + H+  (cytosol)
   Genes: lmoi:VV02_08280 or bsd:BLASA_2177

Biosynthesis of ansamycins
1. 1-deoxy-1-imino-D-erythrose 4-phosphate synthase, EC 2.2.1.1
   ribose-5-phosphate + Aminofructose 6-phosphate <-> Iminoerythrose 4-phosphate + Sedoheptulose7-phosphate  (cytosol)
   Genes: apv:Apar_0129

Carbon fixation in photosynthetic organisms
1. Transketolase, Putative, EC 2.2.1.1
   D-fructose-6-phosphate + Glyceraldehyde3-phosphate <-> D-Erythrose4-phosphate + D-Xylulose5-phosphate  (cytosol)
   Genes: apv:Apar_0129
2. D-fructose-6-phosphate D-erythrose-4-phosphate-lyase (adding phosphate, acetyl-phosphate-forming), EC 4.1.2.22
   6-O-phosphonato-beta-D-fructofuranose + Phosphate -> H2O + Acetylphosphate + D-Erythrose4-phosphate  (cytosol)
   Genes: lru:HMPREF0538_20863

Biosynthesis of unsaturated fatty acids
1. rxn07573, EC 1.1.1.-
   3-Oxostearoyl-CoA + NADPH + H+ <-> 3-Hydroxystearoyl-CoA + NADP  (cytosol)
   Genes: lsl:LSL_0148 or spae:E2C16_07830 or dwd:DSCW_59060 or mar:MAE_12100

Chloroalkane and chloroalkene degradation
1. cis-3-Chloro-2-propene-1-ol:NAD+ oxidoreductase, EC 1.1.1.1
   cis-3-Chloro-2-propene-1-ol + NAD <-> cis-3-Chloroallyl aldehyde + NADH + H+  (cytosol)
   Genes: lor:AYI71_04465 or lpd:AYR62_14205 or lru:HMPREF0538_20661 or lre:Lreu_1589 or bxe:Bxe_B2357 or lrt:LRI_0478
2. Reduced Ferredoxin:Acetylene Oxidoreductase (Atp-Hydrolysing), EC 1.18.6.1
   Ethyne + H2O + ATP + H+ + Reducedferredoxin <-> Ethylene + ADP + Phosphate + Oxidizedferredoxin  (cytosol)
   Genes: ttm:Tthe_1866

Naphthalene degradation
1. Alcohol:Nad+ Oxidoreductase, EC 1.1.1.1
   (2-Naphthyl)methanol + NAD <-> 2-Naphthaldehyde + NADH + H+  (cytosol)
   Genes: lor:AYI71_04465 or lpd:AYR62_14205 or lru:HMPREF0538_20661 or lre:Lreu_1589 or bxe:Bxe_B2357 or lrt:LRI_0478
2. 1-Hydroxymethylnaphthalene:Nad+ Oxidoreductase, EC 1.1.1.1
   1-Naphthalenemethanol + NAD <-> 1-Naphthaldehyde + NADH + H+  (cytosol)
   Genes: lor:AYI71_04465 or lpd:AYR62_14205 or lru:HMPREF0538_20661 or lre:Lreu_1589 or bxe:Bxe_B2357 or lrt:LRI_0478

Tyrosine metabolism
1. 3,4-Dihydroxyphenylglycolaldehyde Reductase, EC 1.1.1.1
   3,4-Dihydroxymandelaldehyde + NADH + H+ <-> 3,4-Dihydroxyphenylethyleneglycol + NAD  (cytosol)
   Genes: lor:AYI71_04465 or lpd:AYR62_14205 or lru:HMPREF0538_20661 or lre:Lreu_1589 or bxe:Bxe_B2357 or lrt:LRI_0478
2. L Tyrosine Carboxy Lyase Tyramine Forming, EC 4.1.1.25, 4.1.1.28
   H+ + L-Tyrosine -> Tyramine + CO2  (cytosol)
   Genes: mme:Marme_2120

Sulfur metabolism
1. 3'-Phospho-5'-Adenylyl Sulfate 3'-Phosphohydrolase, EC 3.1.3.7
   3-phosphoadenylylsulfate + H2O -> APS + Phosphate  (cytosol)
   Genes: coc:Coch_1856 or lrt:LRI_1385 or cspu:CGC55_00370

Cyanoamino acid metabolism
1. (R)-Prunasin beta-D-glucohydrolase, EC 3.2.1.118
   H2O + (R)-Prunasin <-> Mandelonitrile + ALPHA-D-GLUCOSE  (cytosol)
   Genes: noa:BKM31_32915
2. amygdalin beta-glucosidase, EC 3.2.1.117
   (R)-Prunasin + ALPHA-D-GLUCOSE <-> (R)-Amygdalin + H2O  (cytosol)
   Genes: noa:BKM31_32915

Phenylpropanoid biosynthesis
1. Beta-D-Glucosyl-2-Coumarinate Glucohydrolase, EC 3.2.1.21
   beta-D-Glucosyl-2-coumarinate + H2O <-> beta-D-Glucose + 2-Coumarinate  (cytosol)
   Genes: noa:BKM31_32915

Metabolism of xenobiotics by cytochrome P450
1. Trichloroethanol:NAD+ oxidoreductase, EC 1.1.1.1
   Chloral hydrate + NADH + H+ <-> Trichloroethanol + H2O + NAD  (cytosol)
   Genes: lpd:AYR62_14205 or lru:HMPREF0538_20661 or lre:Lreu_1589 or bxe:Bxe_B2357 or lrt:LRI_0478

Retinol metabolism
1. Retinol Dehydrogenase, EC 1.1.1.1, 1.1.1.105
   Retinol + NAD <-> Retinal + NADH + H+  (cytosol)
   Genes: lpd:AYR62_14205 or lru:HMPREF0538_20661 or lre:Lreu_1589 or bxe:Bxe_B2357 or lrt:LRI_0478

pyruvate fermentation to acetate and lactate I
1. Pyruvate Dehydrogenase, EC 1.2.1.-, 1.2.1.M10, 1.2.4.1
   NAD + CoA + Pyruvate <-> NADH + CO2 + Acetyl-CoA  (cytosol)
   Genes: lre:Lreu_0631 or lrr:N134_03475 or lre:Lreu_0634 or lrr:N134_03480

lactose degradation II
1. 3-Ketolactose Hydrolase, EC 3.2.1.23
   3-Ketolactose + H2O <-> 3-Keto-beta-D-galactose + beta-D-Glucose  (cytosol)
   Genes: lrt:LRI_1651 or lru:HMPREF0538_21494

Aminoacyl-tRNA biosynthesis
1. Glu-Trna(Gln):L-Glutamine Amido-Ligase(Adp-Forming), EC 6.3.5.7
   Glu-tRNA(Gln) + H2O + ATP + L-Glutamine <-> Gln-tRNA(Gln) + ADP + Phosphate + L-Glutamate + H+  (cytosol)
   Genes: lrr:N134_07930 or lre:Lreu_1441 or lrt:LRI_0534 or tba:TERMP_00398
2. Asp-tRNA(Asn):L-glutamine amido-ligase (ADP-forming), EC 6.3.5.6
   Asn-tRNA(Asn) + ADP + Phosphate + L-Glutamate + 2 H+ <-> Asp-tRNA(Asn) + H2O + ATP + L-Glutamine  (cytosol)
   Genes: lrr:N134_07930 or lre:Lreu_1441 or lrt:LRI_0534

Biotin metabolism
1. 7,8-Diaminononanoate:carbon-dioxide cyclo-ligase, EC 6.3.3.3
   7-8-Diaminononanoate + ATP + CO2 -> Dethiobiotin + ADP + Phosphate + 3 H+  (cytosol)
   Genes: sgl:SG1466

Synthesis and degradation of ketone bodies
1. Hydroxymethylglutaryl Coa Synthase, Mitochondrial, EC 2.3.3.10, 4.1.3.5
   Acetoacetyl-CoA + H2O + Acetyl-CoA -> CoA + H+ + HMG-CoA  (cytosol)
   Genes: lru:HMPREF0538_21931

Lipoic acid metabolism
1. ATP:lipoate adenylyltransferase, EC 2.7.7.63
   (R)-Lipoic acid + ATP -> PPi + Lipoyl-AMP  (cytosol)
   Genes: lre:Lreu_1677 or lfb:C1X05_03470 or lff:LBFF_1894
2. rxn07585, EC 2.7.7.63
   Lipoyl-AMP + Apoprotein <-> Protein N6-(lipoyl)lysine + AMP + 2 H+  (cytosol)
   Genes: lre:Lreu_1677 or lfb:C1X05_03470 or lff:LBFF_1894

molybdenum cofactor biosynthesis
1. Adenylyl-Molybdopterin:Molybdate Molybdate Transferase (Amp-Forming), EC 2.10.1.1
   Molybdate + 5'-O-{[({[(5aR,8R,9aR)-2-amino-4-oxo-6-sulfanyl-7-sulfido-3,5,5a,8,9a,10-hexahydro-4H-pyrano[3,2-g]pteridin-8-yl]methoxy}phosphinato)oxy]phosphinato}adenosine + H+ <-> Mo-molybdopterin + H2O + AMP  (cytosol)
   Genes: iva:Isova_2221 or aai:AARI_04680 or lxl:KDY119_02433

Histidine metabolism
1. L-Histidine Carboxy-Lyase (Histamine-Forming), EC 4.1.1.22, 4.1.1.28
   L-Histidine + H+ -> Histamine + CO2  (cytosol)
   Genes: lre:Lreu_1832

Geraniol degradation
1. 3-hydroxy-5-methylhex-4-enoyl-CoA:NAD+ oxidoreductase, EC 1.1.1.35
   3-Hydroxy-5-methylhex-4-enoyl-CoA + NAD <-> 5-Methyl-3-oxo-4-hexenoyl-CoA + NADH + H+  (cytosol)
   Genes: lpd:AYR62_03065

Lipopolysaccharide biosynthesis
1. CTP:3-deoxy-D-manno-octulosonate cytidylyltransferase, EC 2.7.7.38
   KDO + CTP -> CMP-KDO + PPi + H+  (cytosol)
   Genes: lyj:FKV23_08795

Butirosin and neomycin biosynthesis
1. FMNH2:NAD+ oxidoreductase, EC 1.5.1.-, 1.5.1.29, 1.5.1.39
   FMNH2 + NAD <-> NADH + FMN + H+  (cytosol)
   Genes: ljo:LJ_0549 or lamy:B1745_06620
2. FMN reductase, EC 1.5.1.-, 1.5.1.29, 1.5.1.38
   NADPH + FMN + H+ <-> NADP + FMNH2  (cytosol)
   Genes: lor:AYI71_05030

Pentose and glucuronate interconversions
1. GALU, EC 2.7.7.9
   UTP + Glucose-1-phosphate <-> PPi + UDP-glucose  (cytosol)
   Genes: lre:Lreu_0372
2. 2,3-cis-polyol(DPN) dehydrogenase (C3-5), EC 1.1.1.9
   Xylitol + NAD <-> D-Lyxulose + NADH + H+  (cytosol)
   Genes: lko:ABN16_04195

acetyl-CoA fermentation to butanoate II
1. (S)-3-Hydroxybutanoyl-CoA:NADP+ oxidoreductase, EC 1.1.1.157, 1.1.1.36
   3-Hydroxybutanoyl-CoA + NADP <-> NADPH + H+ + Acetoacetyl-CoA  (cytosol)
   Genes: lrr:N134_00535 or lko:ABN16_06725 or lrf:LAR_0097

Styrene degradation
1. Acrylamidase, EC 3.5.1.4
   Acrylamide + H2O -> Acrylate + NH3  (cytosol)
   Genes: lagg:B0E33_10030 or vei:Veis_0353 or lmu:LBLM1_05515
2. rxn03704, EC 1.13.11.2
   3-Vinylcatechol + O2 -> 2-Hydroxy-6-oxoocta-2,4,7-trienoate + H+  (cytosol)
   Genes: vil:CFK37_00160

Tryptophan metabolism
1. Indole Acetamide Hydrolase, EC 3.5.1.4
   Indole-3-acetamide + H2O -> Indoleacetate + NH3  (cytosol)
   Genes: lagg:B0E33_10030 or vei:Veis_0353 or lmu:LBLM1_05515

cyanate degradation
1. Carbonic acid hydro-lyase, EC 4.2.1.1
   H+ + H2CO3 <-> H2O + CO2  (cytosol)
   Genes: fsy:FsymDg_3559

Phosphonate and phosphinate metabolism
1. acetyl-CoA:demethylphosphinothricin N-acetyltransferase, EC 2.3.1.-, 2.3.1.183
   Demethylphosphinothricin + Acetyl-CoA <-> N-Adpt + CoA + H+  (cytosol)
   Genes: pmob:HG718_07830 or mmw:Mmwyl1_0488
2. Phosphonoacetate phosphonohydrolase, EC 3.11.1.2
   Fosfonet + H2O -> Phosphate + Acetate + H+  (cytosol)
   Genes: pcm:AY601_2826

glycerol degradation V
1. Phosphoenolpyruvate:glycerone phosphotransferase, EC 2.7.1.121
   Glycerone + Phosphoenolpyruvate -> Pyruvate + Glycerone-phosphate  (cytosol)
   Genes: car:cauri_1453

unsaturated, even numbered fatty acid beta-oxidation
1. Atech2, EC 4.2.1.119, 4.2.1.17, 4.2.1.55
   3-Hydroxybutanoyl-CoA <-> H2O + Crotonyl-CoA  (cytosol)
   Genes: dex:HWD60_13890

superpathway of cytosolic glycolysis (plants), pyruvate dehydrogenase and TCA cycle
1. 2-Oxoglutarate dehydrogenase complex, EC 1.2.1.M9, 1.2.4.2, 1.8.1.4
   NAD + CoA + 2-Oxoglutarate <-> NADH + CO2 + Succinyl-CoA  (cytosol)
   Genes: lre:Lreu_0634

Glycosphingolipid biosynthesis - ganglio series
1. N-Acetyl-D-galactosaminyl-(N-acetylneuraminyl)-D-galactosyl-D- glucosylceramide N-acetylhexosaminohydrolase, EC 3.2.1.52
   GM2 + H2O <-> N-Acetyl-beta-D-galactosamine + GM3  (cytosol)
   Genes: vig:BKP57_05100

superpathway of seleno-compound metabolism
1. O3-Acetyl-L-serine acetate-lyase (adding hydrogen sulfide), EC 2.5.1.47
   O-Acetyl-L-serine + Selenide <-> Acetate + Selenocysteine  (cytosol)
   Genes: pfla:Pflav_073950

sphingolipid recycling and degradation (yeast)
1. DHS-1-P phosphatase, EC 3.1.3.-
   Sphinganine 1-phosphate + H2O -> DIHYDRO-SPHINGOSINE + Phosphate  (cytosol)

poly(ribitol phosphate) wall teichoic acid biosynthesis I (B. subtilis)
1. Udp-N-Acetyl-D-Mannosamine:N-Acetyl-Beta-D-Glucosaminyldiphosphoundecaprenol Beta-1,4-N-Acetylmannosaminyltransferase, EC 2.4.1.187
   Undecaprenyl diphospho N-acetyl-glucosamine + UDP-N-acetyl-D-mannosamine <-> N-Acetyl-beta-D-mannosaminyl-1,4-N-acetyl-D- glucosaminyldiphosphoundecaprenol + UDP  (cytosol)

nitrate reduction I (denitrification)
1. Trans-Rxn0-239.Cp
   Nitrate [extracellular] + Nitrite [extracellular] <-> Nitrate [cytosol] + Nitrite [cytosol]

pyoverdine I biosynthesis
1. rxn42091_c
   L-2,4-Diaminobutyrate + 2 N5-formyl-N5-hydroxy-L-ornithine + 11 ATP + L-Glutamate + L-Lysine + L-Arginine + 2 L-Serine + L-Tyrosine + 2 L-Threonine <-> ferribactin + H2O + 11 PPi + 11 AMP + 22 H+  (cytosol)
2. RXN-11126
   2 N5-formyl-N5-hydroxy-L-ornithine + L-Glutamate + L-Lysine + L-Arginine + 2 L-Serine + L-Tyrosine + 2 L-Threonine + L-2,4-Diaminobutyrate <-> ferribactin + 12 H2O  (cytosol)

superpathway of ergosterol biosynthesis I
1. squalene synthase, EC 2.5.1.21
   NADH-P-OR-NOP + 2 Farnesyldiphosphate <-> Supraene + NAD(P)+ + 2 PPi + H+  (cytosol)

hypotaurine degradation
1. rxn42436_c, EC 2.6.1.77
   Hypotaurine + Pyruvate <-> 2-sulfinoacetaldehyde + L-Alanine  (cytosol)
2. rxn44232_c
   2-sulfinoacetaldehyde + H2O <-> Acetaldehyde + Sulfite  (cytosol)

L-methionine biosynthesis IV (archaea)
1. rxn41427_c, EC 2.8.1.m
   2 Reduced-ferredoxins + 3 H+ + H2S + L-Aspartate4-semialdehyde <-> 2 Oxidized-ferredoxins + H2O + Homocysteine  (cytosol)

superpathway of phospholipid biosynthesis I (bacteria)
1. Acyl-Coa:Sn-Glycerol-3-Phosphate 1-O-Acyltransferase, EC 2.3.1.15
   Glycerol-3-phosphate + strcoa <-> 1-octadecanoyl-sn-glycerol 3-phosphate + CoA  (cytosol)

formaldehyde assimilation I (serine pathway)
1. RXN-2802
   2 H2O + Acetyl-CoA -> CoA + Glyoxalate + 5 H+  (cytosol)

indole-3-acetate degradation
1. Anthranilate Hydroxylase, EC 1.14.12.1
   O2 + 3 H+ + Anthranilate + NADH-P-OR-NOP <-> CO2 + NH3 + Catechol + NAD(P)+  (cytosol)

nitrite-dependent anaerobic methane oxidation
1. R09996
   2 NO <-> O2 + N2  (cytosol)

Valine, leucine and isoleucine biosynthesis
1. L-Isoleucine:NAD+ oxidoreductase(deaminating), EC 1.4.1.9
   L-Isoleucine + H2O + NAD <-> 3MOP + NADH + NH3 + H+  (cytosol)

enterobacterial common antigen biosynthesis
1. Udp-N-Acetyl-D-Glucosamine:Undecaprenyl-Phosphate N-Acetyl-D-Glucosamine Phosphotransferase, EC 2.7.8.33
   UDP-N-acetylglucosamine + Undecaprenylphosphate <-> UMP + Undecaprenyl diphospho N-acetyl-glucosamine  (cytosol)

rosmarinic acid biosynthesis I
1. (R)-Aromatic Lactate Dehydrogenase, EC 1.1.1.222, 1.1.1.237
   H+ + p-hydroxyphenylpyruvate + NADH-P-OR-NOP <-> (R)-3-(4-Hydroxyphenyl)lactate + NAD(P)+  (cytosol)

ajugose biosynthesis I (galactinol-dependent)
1. RXN-8284, EC 2.4.1.-
   Galactinol + Stachyose <-> L-Inositol + Verbascose  (cytosol)

assimilatory sulfate reduction II
1. SULFITE-REDUCTASE-FERREDOXIN-RXN, EC 1.8.7.1
   3 H2O + H2S + 6 Oxidized-ferredoxins <-> 6 H+ + Sulfite + 6 Reduced-ferredoxins  (cytosol)

archaetidylserine and archaetidylethanolamine biosynthesis
1. rxn45744_c
   (2S)-2,3-bis{[(3R,7R,11R)-3,7,11,15-tetramethylhexadecyl]oxy}propyl phosphate + 16 Oxidized-ferredoxins <-> 2,3-Bis-O-(geranylgeranyl)glycerol 1-phosphate + 16 H+ + 16 Reduced-ferredoxins  (cytosol)
2. rxn46348_c, EC 1.3.1.101
   8 NAD(P)+ + (2S)-2,3-bis{[(3R,7R,11R)-3,7,11,15-tetramethylhexadecyl]oxy}propyl phosphate <-> 8 H+ + 2,3-Bis-O-(geranylgeranyl)glycerol 1-phosphate + 8 NADH-P-OR-NOP  (cytosol)

hydrogen production I
1. bifurcating [FeFe] hydrogenase, EC 1.12.1.4
   NAD + 2 H2 + 2 Oxidized-ferredoxins <-> NADH + 3 H+ + 2 Reduced-ferredoxins  (cytosol)

iron reduction and absorption
1. RXN-9458.ce
   2 Fe2+ [extracellular] <-> 2 Fe2+ [cytosol]